Exchange and demand reactions in Couchioplanes caeruleus subsp caeruleus DSM 43634
Subsystem of EMBL GEMs Couchioplanes caeruleus subsp caeruleus DSM 43634, a genome-scale metabolic model of Couchioplanes caeruleus subsp caeruleus DSM 43634. It holds 164 reactions.

Boundary reactions, extracellular space, both ways: (S)-Propane-1,2-diol; D-Glucose; H2O; 2',3'-Cyclic AMP; 2',3'-Cyclic CMP; 2',3'-Cyclic GMP; 2',3'-Cyclic UMP; 2-Dehydro-D-gluconate; H+; 2 Hydroxymethyl phenol; L-Leucine; 3 Hydroxyphenylacetic acid; 4-Hydroxybenzaldehyde; L-Alanine; Chloride; Dextrin; Starch; L-Arabinose; 4-Aminobutanoate; Acetaldehyde; Choline; Phosphate; Acetyl-cystine-bimane; Inosine; Ammonium; Acetamide; Agmatine; D-Alanyl-D-alanine; L-Asparagine; D-Alanine; L-Glutamine; L-Threonine; L-Arginine; AMP; Cys-Gly; Maltose; Amylose (n=300 repeat units, alpha-1,4-glc); N-Acetyl-D-glucosamine(anhydrous)N-Acetylmuramic acid; D Arabinose; Fe3+; Arbutin; L-Lysine; Ornithine; Potassium; L-Proline; Cellobiose; Bimane; Butanesulfonate; Benzoate; Calcium; 1,5-Diaminopentane; Choline sulfate; Chorismate; Citrate; Magnesium; Mn2+; Co2+; Zinc; Succinate; Formate; CMP; CO2; Cu2+; Cu+; O2; L-Glutamate; Deoxyadenosine; DAMP; Decanoate (n-C10:0); DCMP; Deoxycytidine; DGMP; Deoxyguanosine; D-Lactate; DTMP; Ethanolamine; Ethanesulfonate; Fe2+; Enterochelin; Folate; Sn-Glycero-3-phosphoethanolamine; D-Galactose; Reduced glutathione; D Gluconate; D-Glucuronate; Beta-1,3/1,4-glucan (Barley, n=6, Glc beta1->3,4 Glc); Beta-1,3/1,4-glucan (Barley, n=4, Glc beta1->3,4 Glc); D-Glyceraldehyde; Glycine betaine; (R)-Glycerate; Glycogen (n=1500 repeat units) (glc alpha 1,4/6 glc); Glycerol; GMP; Guanosine; Guanine; Hydrogen sulfide; 3-hydroxycinnamic acid; Protoheme; Hexanesulfonate; L-Histidine; 4-Hydroxyphenylacetate; 3-(3-hydroxy-phenyl)propionate; Hydroquinone; Hypoxanthine; Taurine; L-Isoleucine; IMP; Isethionic acid; Lactose; Laminaribiose; Laminarin (n=30 repeat units, beta -1,3 glc); D-Malate; Maltoheptaose; Mannotetraose; Two linked disacharide pentapeptide murein units (uncrosslinked, middle of chain); Two disacharide linked murein units, pentapeptide crosslinked tetrapeptide (A2pm->D-ala) (middle of chain); Two disacharide linked murein units, pentapeptide corsslinked tripeptide (A2pm->A2pm) (middle of chain); Three linked disacharide pentapeptide murein units (uncrosslinked, middle of chain); Three disacharide linked murein units (pentapeptide crosslinked tetrapeptide (A2pm->D-ala) tetrapeptide corsslinked tetrapeptide (A2pm->D-ala)) (middle of chain); Undecaprenyl-diphospho-N-acetylmuramoyl-(N-acetylglucosamine)-L-ala-D-glu-meso-2,6-diaminopimeloyl-D-ala-D-ala; Undecaprenyl diphosphate; Methanesulfonate; Nitrite; UMP; Nitrate; Nitric oxide; Undecaprenyl diphosphate galactose-rhamnose-mannose-abequose-acetyl; Octanoate (n-C8:0); Phenylacetic acid; Phthiocerol dimycocerosate A (Mtb); (R)-Pantothenate; Propionate (n-C3:0); L-Prolinylglycine; Putrescine; Sulfate; L-Valine; Ribitol; Spermidine; Urea; D-Ribose; L-Rhamnose; Salmochelin-S4; Salicin; Sulfur; Sucrose; Sulfoacetate; D-tartrate; L-tartrate; Thymine; Trimethylamine.

Boundary reactions, extracellular space, both ways: Trimethylamine N-oxide; Trehalose; Thiosulfate; Xanthine; Xanthosine 5'-phosphate; Xanthosine; Xylan (4 backbone units, 1 glcur side chain); Xylotriose; D-Xylose; Xylobiose.

Boundary reactions, cytosol, leaves the system: 2-Octaprenyl-6-hydroxyphenol; 4-Hydroxy-benzyl alcohol; 5'-deoxyribose; Siroheme.